Fatty Acid Oxidation (Steareate) (SMP0376287)

Organism: Bacteroides graminisolvens DSM 19988 = JCM 15093
Category: Metabolite Pathway / Metabolic
Propagated by homology from SMP0121353

Reactions among these elements:
1. Stearoyl-CoA + Hydrogen Ion + an oxidized electron-transfer flavoprotein  => Reduced electron-transfer flavoprotein + (2E)-Octadecenoyl-CoA

Proteins:
3-oxoacyl-[acyl-carrier-protein] synthase 2; Uncharacterized protein

Genes in the diagram:
menB, JCM15093_1189, JCM15093_291, JCM15093_2719

Compounds and other labels in the diagram:
(2E)-Octadecenoyl-CoA; 3-hydroxyoctadecanoyl-CoA; 3-Oxooctadecanoyl-CoA; Acetyl-CoA; Adenosine monophosphate; Adenosine triphosphate; an oxidized electron-transfer flavoprotein ; Coenzyme A; Fatty acid; Hydrogen Ion; NAD; NADH; Reduced electron-transfer flavoprotein; Stearic acid; Stearoyl-CoA; Water

Description:
Fatty acid oxidation is also known as beta-oxidation. Fatty acids are an important energy source because they are anhydrous and can be reduced. Fatty acids are good sources of energy as they yield more energy than carbohydrates. The fatty acid oxidation pathway degrades fatty acids into acetyl-CoA under anaerobic and aerobic conditions. Enzymes of this pathway can process short and long chain fatty acids. The first step in the pathway is the conversion of acyl-CoA to enoyl-CoA. The pathway continues in a cycle, each turn removing two carbon atoms from the input acyl-CoA to produce acetyl-CoA. Each turn also produces NADH.